A KEGG organism pathway
Organism: Anopheles maculipalpis (Eukaryotes > Animals > Insects > Diptera)
The steps and any description are KEGG's general ones. This genome's genes are matched to them by orthology.
Only part of this genome's gene assignments is listed here.

Reactions:
- Phenylpyruvate <=> L-Phenylalanine. L-Phenylalanine + 2-Oxoglutarate <=> Phenylpyruvate + L-Glutamate (R00694, EC 2.6.1.1, 2.6.1.5). Catalysed by tyrosine aminotransferase: Tat (126557786); aspartate aminotransferase, cytoplasmic: Got1 (126558194); aspartate aminotransferase, mitochondrial: Got2 (126564720).
- 3-(4-Hydroxyphenyl)pyruvate <=> L-Tyrosine. L-Tyrosine + 2-Oxoglutarate <=> 3-(4-Hydroxyphenyl)pyruvate + L-Glutamate (R00734, EC 2.6.1.1, 2.6.1.5). Catalysed by tyrosine aminotransferase: Tat; aspartate aminotransferase, cytoplasmic: Got1; aspartate aminotransferase, mitochondrial: Got2.
- L-Phenylalanine => L-Tyrosine. Tetrahydrobiopterin + L-Phenylalanine + Oxygen <=> Dihydrobiopterin + L-Tyrosine + H2O (R01795, EC 1.14.16.1). Catalysed by phenylalanine-4-hydroxylase: 126562245.

The pathway described above: Phenylalanine, tyrosine and tryptophan biosynthesis - Anopheles maculipalpis
KEGG pathway amap00400
Class: Metabolism > Amino acid metabolism
